2-aminoethylphosphonate degradation I in Paragemmobacter aquarius
Subsystem of Gemmobacter-aquarius (paromita98/RECONSTRUCTION-OF-GENOME-SCALE-METABOLIC-MODEL), a genome-scale metabolic model of Paragemmobacter aquarius. It holds 3 reactions.

1. acetaldehyde:NAD+ oxidoreductase (CoA-acetylating), EC 1.2.1.10
   NAD + CoA + Acetaldehyde <=> H+ + NADH + Acetyl-CoA  (cytosol)

2. butanal:NAD+ oxidoreductase (CoA-acylating), EC 1.2.1.10
   NAD + CoA + Butanal <=> H+ + NADH + Butyryl-CoA  (cytosol)

3. (2-Aminoethyl)phosphonate:pyruvate aminotransferase, EC 2.6.1.37
   Pyruvate + Ciliatine <=> L-Alanine + Phosphonoacetaldehyde  (cytosol)